Tetrahydrofolate interconversion in Aidingimonas halophila

Class: One-carbon metabolism. Proteins placed by automatic annotation (unreviewed entries).

Member: glycine hydroxymethyltransferase (EC 2.1.2.1). Genes: glyA (SAMN05443545_101442, A0A1H2S094)
  (6R)-5,10-methylene-5,6,7,8-tetrahydrofolate + glycine + H2O = (6S)-5,6,7,8-tetrahydrofolate + L-serine [RHEA:15481]
Member: methylenetetrahydrofolate reductase (NADH) (EC 1.5.1.54); methylenetetrahydrofolate reductase [NAD(P)H] (EC 1.5.1.20). Genes: SAMN05443545_108161 (A0A1H3FWA4)
  (6S)-5-methyl-5,6,7,8-tetrahydrofolate + NAD(+) = (6R)-5,10-methylene-5,6,7,8-tetrahydrofolate + NADH + H(+) [RHEA:19821]
Member: methenyltetrahydrofolate cyclohydrolase (EC 3.5.4.9); methylenetetrahydrofolate dehydrogenase (NADP(+)) (EC 1.5.1.5). Genes: folD (SAMN05443545_105170, A0A1H3BDA1)
  (6R)-5,10-methenyltetrahydrofolate + H2O = (6R)-10-formyltetrahydrofolate + H(+) [RHEA:23700]
  (6R)-5,10-methylene-5,6,7,8-tetrahydrofolate + NADP(+) = (6R)-5,10-methenyltetrahydrofolate + NADPH [RHEA:22812]
Other members. Genes: SAMN05443545_101657 (A0A1H2SU36), SAMN05443545_109107 (A0A1H3GIS4)
